Thermoanaerobacter kivui LKT-1
==============================

Carbohydrate-active enzymes of this genome, by CAZy family (locus or protein name [GenBank protein]).
Taxonomy ID: 2325
Lineage: cellular organisms; Bacteria; Bacillati; Bacillota; Clostridia; Thermoanaerobacterales; Thermoanaerobacteraceae; Thermoanaerobacter
Glycoside Hydrolases (GH) in 21 proteins; GlycosylTransferases (GT) in 29 proteins; Carbohydrate Esterases (CE) in 5 proteins; Carbohydrate-Binding Modules (CBM) in 15 proteins

GH5 (1): TKVG1_00340 [CAK9330577.1]
GH13 (2): TKVG1_08570 [CAK9332180.1]; TKVG1_08570 [CAM0496527.1]
GH23 (2): TKVG1_06440 [CAK9331767.1]; TKVG1_06400 [CAK9331760.1]
GH26 (2): TKVG1_11710 [CAK9332788.1]; TKVG1_11710 [CAM0497135.1]
GH65 (2): TKVG1_06700 [CAK9331819.1]; TKVG1_06775 [CAK9331834.1]
GH130 (4): TKVG1_11880 [CAK9332822.1]; TKVG1_00350 [CAK9330579.1]; TKVG1_11880 [CAM0497169.1]; TKVG1_00345 [CAK9330578.1]
GT2 (6): TKVG1_05570 (fragment) [CAK9331598.1]; TKVG1_05615 (fragment) [CAK9331607.1]; TKVG1_05620 (fragment) [CAK9331608.1]; TKVG1_04745 [CAK9331435.1]; TKVG1_07540 (fragment) [CAK9331986.1]; TKVG1_07540 (fragment) [CAM0496333.1]
GT4 (7): TKVG1_06000 [CAK9331682.1]; TKVG1_01145 (GlgA) [CAK9330735.1]; TKVG1_00360 [CAK9330581.1]; TKVG1_07525 [CAK9331983.1]; TKVG1_07545 [CAM0496334.1]; TKVG1_07525 [CAM0496330.1]; TKVG1_07545 [CAK9331987.1]
GT5 (1): TKVG1_05370 (GlgA) [CAK9331558.1]
GT26 (2): TKVG1_09485 [CAK9332361.1]; TKVG1_09485 [CAM0496708.1]
GT28 (1): TKVG1_03140 (MurG) [CAK9331119.1]
GT35 (2): TKVG1_08430 (GlgP) [CAK9332152.1]; TKVG1_08430 (GlgP) [CAM0496499.1]
GT51 (1): TKVG1_01315 [CAK9330769.1]
GT84+GH189+GH94 (2): TKVG1_09345 [CAM0496680.1]; TKVG1_09345 [CAK9332333.1]
GT119 (4): TKVG1_06340 (RodA) [CAK9331748.1]; TKVG1_09035 [CAK9332272.1]; TKVG1_03135 (SpovE) [CAK9331118.1]; TKVG1_09035 [CAM0496619.1]
GTnc (3): TKVG1_07535 [CAK9331985.1]; TKVG1_04295 [CAK9331345.1]; TKVG1_07535 [CAM0496332.1]
CE4 (4): TKVG1_04360 [CAK9331358.1]; TKVG1_09190 (PdaA) [CAK9332302.1]; TKVG1_06495 [CAK9331778.1]; TKVG1_09190 (PdaA) [CAM0496649.1]
CE9 (1): TKVG1_00975 (NagA) [CAK9330701.1]
CBM34+GH13 (2): TKVG1_08535 [CAK9332173.1]; TKVG1_08535 [CAM0496520.1]
CBM48+GH13 (2): TKVG1_05395 (PulA) [CAK9331563.1]; TKVG1_05385 (GlgB) [CAK9331561.1]
CBM50 (7): TKVG1_12155 [CAK9332879.1]; TKVG1_11580 [CAK9332762.1]; TKVG1_09570 [CAK9332378.1]; TKVG1_09570 [CAM0496725.1]; TKVG1_06675 [CAK9331814.1]; TKVG1_11580 [CAM0497109.1]; TKVG1_12155 [CAM0497224.1]
CBM50+CBM50 (2): TKVG1_04590 (SafA) [CAK9331404.1]; TKVG1_05460 [CAK9331576.1]
CBM50+CBM50+CBM50+CBM50 (2): TKVG1_09785 [CAK9332421.1]; TKVG1_09785 [CAM0496768.1]